N(7)-methylguanine-tRNA biosynthesis in Parasphingopyxis marina

Class: tRNA modification. Proteins placed by automatic annotation (unreviewed entries).

Member: tRNA (guanine(46)-N(7))-methyltransferase (EC 2.1.1.33). Genes: trmB (H6P80_16360, A0A842I3X1)
  guanosine(46) in tRNA + S-adenosyl-L-methionine = N(7)-methylguanosine(46) in tRNA + S-adenosyl-L-homocysteine [RHEA:42708]
